Organism: Fonsecaea multimorphosa CBS 102226. Proteins placed by automatic annotation (unreviewed entries).

Other members. Genes: Z520_05869 (A0A0D2KPD3)

Pathway: 7,8-dihydroneopterin triphosphate biosynthesis (cofactor biosynthesis) in Fonsecaea multimorphosa CBS 102226.
